Thiamine metabolism - Actinobacillus indolicus
KEGG pathway aio00730
Organism: Actinobacillus indolicus (Prokaryotes > Bacteria > other Gammaproteobacteria > Actinobacillus)
Projected from a reference pathway through KEGG orthologs, so not all of it need apply to this organism.
Class: Metabolism > Metabolism of cofactors and vitamins

[Reactions]
* Adenylyl-[sulfur-carrier protein] => Thiocarboxy-[sulfur-carrier protein]. [Enzyme]-S-sulfanylcysteine + Adenylyl-[sulfur-carrier protein] + Reduced acceptor <=> AMP + Thiocarboxy-[sulfur-carrier protein] + [Enzyme]-cysteine + Acceptor (R07461, EC 2.8.1.4). Catalysed by tRNA uracil 4-sulfurtransferase: thiI (EXH44_08915).
* Thiamin monophosphate => Thiamin diphosphate. ATP + Thiamin monophosphate <=> ADP + Thiamin diphosphate (R00617, EC 2.7.4.16). Catalysed by thiamine-monophosphate kinase: thiL (EXH44_02745).
* Thiamin monophosphate => Thiamine. Thiamin monophosphate + H2O <=> Thiamine + Orthophosphate (R02135, EC 3.1.3.100). Catalysed by ribosome biogenesis GTPase / thiamine phosphate phosphatase: rsgA (EXH44_07965).
* Thiamin diphosphate => Thiamin monophosphate. Thiamin diphosphate + H2O <=> Thiamin monophosphate + Orthophosphate (R00615, EC 3.6.1.-). Catalysed by ribosome biogenesis GTPase / thiamine phosphate phosphatase: rsgA.
* Thiamin diphosphate => Thiamin triphosphate. Thiamin diphosphate + ADP <=> Thiamin triphosphate + AMP (R11319, EC 2.7.4.3). Catalysed by adenylate kinase: EXH44_02840.
* Thiamine => Thiamin monophosphate. ATP + Thiamine <=> ADP + Thiamin monophosphate (R02134, EC 2.7.1.89). Catalysed by thiamine kinase: EXH44_03015.
* D-Glyceraldehyde 3-phosphate + Pyruvate => 1-Deoxy-D-xylulose 5-phosphate. Pyruvate + D-Glyceraldehyde 3-phosphate <=> 1-Deoxy-D-xylulose 5-phosphate + CO2 (R05636, EC 2.2.1.7). Catalysed by 1-deoxy-D-xylulose-5-phosphate synthase: EXH44_09335.
* [Enzyme]-cysteine + L-Cysteine => [Enzyme]-S-sulfanylcysteine. [Enzyme]-cysteine + L-Cysteine <=> [Enzyme]-S-sulfanylcysteine + L-Alanine (R07460, EC 2.8.1.7). Catalysed by cysteine desulfurase: EXH44_01595.
